Two-component system - Truepera radiovictrix
KEGG pathway tra02020
Organism: Truepera radiovictrix (Prokaryotes > Bacteria > Deinococcota > Truepera)
Projected from a reference pathway through KEGG orthologs, so not all of it need apply to this organism.
Class: Environmental Information Processing > Signal transduction

[Interactions and regulation (reference wiring, genes placed by orthology)]
  Orthophosphate is linked to Trad_0224 [senX3] (relation type not given).

[Genes]
  Trad_0557: Alkaline phosphatase [K01077; EC 3.1.3.1]
  Trad_0224: integral membrane sensor signal transduction histidine kinase [K07768; EC 2.7.13.3]
  Trad_1904: phosphate ABC transporter, periplasmic phosphate-binding protein [K02040]
  Trad_1184: peptidase S1 and S6 chymotrypsin/Hap [K04771; EC 3.4.21.107]
  Trad_0128: protein of unknown function DUF112 transmembrane [K07793]
  Trad_0127: putative tricarboxylic transport membrane protein [K07794]
  Trad_0126: conserved hypothetical protein [K07795]
  Trad_2780: cytochrome oxidase assembly [K02259; EC 1.17.99.9]
  Trad_0001: chromosomal replication initiator protein DnaA [K02313]
  Trad_0869: peptidase M15B and M15C DD-carboxypeptidase VanY/endolysin [K07260; EC 3.4.17.14]
  Trad_2512: peptidase S8 and S53 subtilisin kexin sedolisin [K20486; EC 3.4.21.-]
  Trad_2343: ABC transporter related protein [K09697; EC 7.2.2.4]
  Trad_2344: ABC-2 type transporter [K09696]
  Trad_2406: nitrogen regulatory protein P-II [K04751]
  Trad_0970: glutamine synthetase, type I [K01915; EC 6.3.1.2]
  Trad_1984: acetyl-CoA acetyltransferase [K00626; EC 2.3.1.9]
  Trad_0712: pilin, type IV, putative [K02650]
  Trad_2770: response regulator receiver protein [K03413]
  Trad_0194: Extracellular solute-binding protein, family 7 [K11688]
  Trad_0665: TRAP dicarboxylate transporter, DctP subunit [K11688]
  Trad_1935: Extracellular solute-binding protein, family 7 [K11688]
  Trad_0195: Tripartite ATP-independent periplasmic transporter DctQ component [K11689]
  Trad_1933: Tripartite ATP-independent periplasmic transporter DctQ component [K11689]
  Trad_0196: TRAP dicarboxylate transporter, DctM subunit [K11690]
  Trad_1934: TRAP dicarboxylate transporter, DctM subunit [K11690]
  Trad_0666: TRAP dicarboxylate transporter, DctM subunit [K21393]
  Trad_0639: transcriptional regulator, Crp/Fnr family [K10914]
  Trad_0679: transcriptional regulator, Crp/Fnr family [K10914]
  Trad_1290: transcriptional regulator, Crp/Fnr family [K10914]
  Trad_1959: transcriptional regulator, Crp/Fnr family [K10914]
  Trad_2556: transcriptional regulator, Crp/Fnr family [K10914]
  Trad_2673: transcriptional regulator, Crp/Fnr family [K10914]
  Trad_1178: outer membrane efflux protein [K12340]
  Trad_0684: UDP-N-acetylglucosamine 2-epimerase [K01791; EC 5.1.3.14]
  Trad_1441: glycoside hydrolase family 5 [K01179; EC 3.2.1.4]
